Organism: Sapajus apella. Proteins placed by automatic annotation (unreviewed entries).

Other members. Genes: LOC116525672 (A0A6J3ES72), LOC116526716 (A0A6J3F0S6), LOC116528393 (A0A6J3F7W5), LOC116532256 (A0A6J3FN99), LOC116540294 (A0A6J3GNJ6), LOC116545129 (A0A6J3HCN4), LOC116546556 (A0A6J3HDU3), LOC116545773 (A0A6J3HEH5), LOC116548427 (A0A6J3HI63), LOC116548680 (A0A6J3HIQ8), LOC116548425 (A0A6J3HJB1), LOC116550618 (A0A6J3HR20), LOC116552683 (A0A6J3I047), LOC116554840 (A0A6J3I9K3), LOC116555722 (A0A6J3IDR0), LOC116556118 (A0A6J3IES3), LOC116557841 (A0A6J3ILY7), LOC116562855 (A0A6J3JAL7)

Pathway: oxidative phosphorylation (energy metabolism) in Sapajus apella.
